Citric acid cycle in Prevotella multisaccharivorax DSM 17128
Subsystem of AGORA2 Prevotella multisaccharivorax DSM 17128, a genome-scale metabolic model of Prevotella multisaccharivorax DSM 17128, version 2.01. It holds 14 reactions and 15 genes.
Reactions are grouped by the subsystem they have in other AGORA2 strains.

1. aconitase (half-reaction A, Citrate hydro-lyase) (ACONTa), EC 4.2.1.3
   Citrate <=> cis-Aconitate + H2O  (cytoplasm)
   Genes: unknown gene and PREMU_RS06790

2. aconitase (half-reaction B, Isocitrate hydro-lyase) (ACONTb), EC 4.2.1.3
   cis-Aconitate + H2O <=> Isocitrate  (cytoplasm)
   Genes: unknown gene and PREMU_RS06790

3. Oxaloacetate synthase, reversible (OAASr), EC 2.3.3.1, 2.3.3.3, 4.1.3.7
   Citrate + CoA + H+ <=> Acetyl-CoA + H2O + Oxaloacetate  (cytoplasm)
   Genes: PREMU_RS06780

4. Malate Dehydrogenase (MDH), EC 1.1.1.299, 1.1.1.37
   L-malate + NAD+ <=> H+ + NADH + Oxaloacetate  (cytoplasm)
   Genes: PREMU_RS01430

5. phosphoenolpyruvate carboxykinase (PPCKr), EC 4.1.1.49
   ATP + Oxaloacetate <=> ADP + CO2 + Phosphoenolpyruvate  (cytoplasm)
   Genes: PREMU_RS08995

6. succinate dehyrdogenase (SUCD4), EC 1.3.99.1
   FADH2 + Ubiquinone-8 <=> FAD + Ubiquinol-8  (cytoplasm)
   Genes: PREMU_RS02535 and PREMU_RS02540

7. fumarate reductase (FRD2), EC 1.3.99.1
   Fumarate + Menaquinol 8 => Menaquinone 8 + Succinate  (cytoplasm)
   Genes: PREMU_RS02535 or (PREMU_RS02535 and PREMU_RS02540)

8. succinate dehydrogenase (SUCD1), EC 1.3.5.2
   FAD + Succinate <=> FADH2 + Fumarate  (cytoplasm)
   Genes: unknown gene and PREMU_RS02535 and PREMU_RS02540

9. fumarate reductase (FRD3), EC 1.3.99.1
   2-Demethylmenaquinol 8 + Fumarate => 2-Demethylmenaquinone 8 + Succinate  (cytoplasm)
   Genes: PREMU_RS02535 or (PREMU_RS02540 and PREMU_RS02535)

10. succinate dehydrogenase (irreversible) (SUCDi), EC 1.3.5.2
   Ubiquinone-8 + Succinate => Fumarate + Ubiquinol-8  (cytoplasm)
   Genes: PREMU_RS02535 or (PREMU_RS02535 and PREMU_RS02540)

11. fumarate reductase (FRD7), EC 1.3.99.1
   Fumarate + Ubiquinol-8 => Ubiquinone-8 + Succinate  (cytoplasm)

12. succinyl-CoA synthetase (ADP-forming) (SUCOAS), EC 6.2.1.5
   ATP + CoA + Succinate <=> ADP + phosphate + Succinyl-CoA  (cytoplasm)
   Genes: PREMU_RS03585 and PREMU_RS03590

13. 2-oxoglutarate synthase (rev) (OOR2r), EC 1.2.7.3
   CO2 + Reduced ferredoxin + Succinyl-CoA <=> 2-Oxoglutarate + CoA + Oxidized ferredoxin + H+  (cytoplasm)
   Genes: PREMU_RS09560 or PREMU_RS00960 or PREMU_RS00950 or PREMU_RS00955 or PREMU_RS09565 or PREMU_RS00965

14. Fumarase (FUM), EC 4.2.1.2
   Fumarate + H2O <=> L-malate  (cytoplasm)
   Genes: PREMU_RS13770